Neuroactive ligand signaling - Rhododendron vialii
KEGG pathway rvl04082
Organism: Rhododendron vialii (Eukaryotes > Plants > Eudicots > Heath family)
Projected from a reference pathway through KEGG orthologs, so not all of it need apply to this organism.
Class: Environmental Information Processing > Signaling molecules and interaction

Neuroactive ligand signaling is a process where receptors and ligands on the cell membrane initiate intracellular signaling pathways. It plays a crucial role in the development of various brain disorders.

## Interactions and regulation (reference wiring, genes placed by orthology)
* 4-Aminobutanoate is linked to 131300308 [SLC32A] group (131300308 [SLC32A], 131304353 [SLC32A], 131310890 [SLC32A], 131311819 [SLC32A], 131318683 [SLC32A], 131319530 [SLC32A], 131320400 [SLC32A], 131324469 [SLC32A], 131326423 [SLC32A], 131330223 [SLC32A]) (relation type not given).
* Glycine is linked to 131300308 [SLC32A] group (relation type not given).

## Genes
* 131307917: guanine nucleotide-binding protein subunit beta-2-like isoform X1 [K04536]
* 131326488: guanine nucleotide-binding protein subunit beta-2 [K04536]
* 131300308: amino acid transporter AVT1C-like [K15015]
* 131304353: amino acid transporter AVT1J-like isoform X1 [K15015]
* 131310890: amino acid transporter AVT1I-like [K15015]
* 131311819: amino acid transporter AVT1A-like isoform X1 [K15015]
* 131318683: amino acid transporter AVT1C-like [K15015]
* 131319530: amino acid transporter AVT1I-like [K15015]
* 131320400: amino acid transporter AVT1A-like isoform X1 [K15015]
* 131324469: amino acid transporter AVT1I-like [K15015]
* 131326423: amino acid transporter AVT1E-like [K15015]
* 131330223: amino acid transporter AVT1I-like [K15015]
